Organism: Streptomyces qaidamensis. Proteins placed by automatic annotation (unreviewed entries).

Member: aldose 1-epimerase (EC 5.1.3.3). Genes: A4E84_12470 (A0A143BYP0), A4E84_12555 (A0A143BYS9)
  alpha-D-glucose = beta-D-glucose [RHEA:10264]

Pathway: hexose metabolism (carbohydrate metabolism) in Streptomyces qaidamensis.
